Pathway: Cortisol synthesis and secretion - Mandrillus leucophaeus (drill)
KEGG pathway mleu04927
Organism: Mandrillus leucophaeus (drill) (Eukaryotes > Animals > Mammals > Primates)
Projected from a reference pathway through KEGG orthologs, so not all of it need apply to this organism.
Class: Organismal Systems > Endocrine system

Interactions and regulation (reference wiring, genes placed by orthology)
Key: -> activation, -| inhibition, => induced expression, =| repressed expression, --- binding, -+- dissociation, ..> indirect effect, -/- lost interaction, ... state change.
MC2R --- MRAP
POMC -> MC2R
MC2R -> 105548339 [GNAS]/105548340 [GNAS]
105548339 [GNAS]/105548340 [GNAS] -> ADCY2 group (ADCY2, ADCY3, ADCY4, ADCY5, ADCY6, ADCY7, ADCY8, ADCY9, 105541972 [ADCY1])
ADCY2 group -> 3',5'-Cyclic AMP
3',5'-Cyclic AMP -> PRKACG/PRKACB/PRKACA
PRKACG/PRKACB/PRKACA -| KCNK2
PRKACG/PRKACB/PRKACA -> NR5A1; NR4A1; SP1; PBX1; CREB1 group (CREB1, ATF2, ATF4, CREB3L3, CREB3, CREB3L2, CREB3L4, CREB3L1, CREB5, ATF6B)
NR5A1 => CYP11B1; CYP17A1; STAR; NCEH1
KCNK2 -> CACNA1G/CACNA1H/CACNA1I (indirect effect)
CREB1 group => STAR; CYP11B1; CYP17A1; NCEH1
PBX1 => CYP11B1; CYP17A1; STAR; NCEH1
SP1 => CYP11B1; CYP17A1; STAR; NCEH1
NR4A1 => CYP11B1; CYP17A1; STAR; NCEH1
AGT -> AGTR1
AGTR1 -> GNAQ/GNA11
GNAQ/GNA11 -> PLCB2 group (PLCB2, PLCB3, PLCB1, PLCB4)
GNAQ/GNA11 -| KCNK2 (indirect effect)
PLCB2 group -> D-myo-Inositol 1,4,5-trisphosphate
D-myo-Inositol 1,4,5-trisphosphate -> ITPR1/ITPR2/ITPR3
NR0B1 -| NR5A1
Calcium cation -| KCNK2

Genes
HSD3B2 (105541296): 3beta-hydroxy-Delta5-steroid dehydrogenase / steroid Delta-isomerase [K00070; EC 1.1.1.145, 5.3.3.1]
105541330: 3beta-hydroxy-Delta5-steroid dehydrogenase / steroid Delta-isomerase [K00070; EC 1.1.1.145, 5.3.3.1]
CYP11B1 (105536287): steroid 11beta-monooxygenase [K00497; EC 1.14.15.4]
CYP11A1 (105530842): cholesterol monooxygenase (side-chain-cleaving) [K00498; EC 1.14.15.6]
CYP17A1 (105537798): steroid 17alpha-monooxygenase / 17alpha-hydroxyprogesterone deacetylase [K00512; EC 1.14.14.19, 1.14.14.32]
AGTR1 (105534119): type-1 angiotensin II receptor isoform X1 [K04166]
MC2R (105543571): melanocortin 2 receptor [K04200]
PRKACG (105532068): cAMP-dependent protein kinase catalytic subunit gamma [K04345; EC 2.7.11.11]
PRKACB (105538055): cAMP-dependent protein kinase catalytic subunit beta isoform X1 [K04345; EC 2.7.11.11]
PRKACA (105540992): cAMP-dependent protein kinase catalytic subunit alpha isoform X1 [K04345; EC 2.7.11.11]
ATF4 (105538852): cyclic AMP-dependent transcription factor ATF-4 isoform X1 [K04374]
ATF2 (105548041): cyclic AMP-dependent transcription factor ATF-2 isoform X1 [K04450]
NR4A1 (105555401): nuclear receptor subfamily 4 group A member 1 isoform X1 [K04465]
105548339: guanine nucleotide-binding protein G(s) subunit alpha isoforms XLas isoform X1 [K04632]
105548340: neuroendocrine secretory protein 55 [K04632]
GNAQ (105542500): guanine nucleotide-binding protein G(q) subunit alpha [K04634]
GNA11 (105530008): guanine nucleotide-binding protein subunit alpha-11 [K04635]
SP1 (105554908): transcription factor Sp1 [K04684]
CACNA1C (105529889): voltage-dependent L-type calcium channel subunit alpha-1C isoform X1 [K04850]
CACNA1D (105543978): voltage-dependent L-type calcium channel subunit alpha-1D isoform X1 [K04851]
CACNA1F (105547696): voltage-dependent L-type calcium channel subunit alpha-1F [K04853]
CACNA1G (105553334): voltage-dependent T-type calcium channel subunit alpha-1G [K04854]
CACNA1H (105529713): voltage-dependent T-type calcium channel subunit alpha-1H [K04855]
CACNA1I (105539017): voltage-dependent T-type calcium channel subunit alpha-1I [K04856]
CACNA1S (105547155): voltage-dependent L-type calcium channel subunit alpha-1S [K04857]
KCNA4 (105528732): potassium voltage-gated channel Shaker-related subfamily A member 4 [K04877]
KCNK2 (105551031): potassium channel subfamily K member 2 [K04913]
KCNK3 (105534003): potassium channel subfamily K member 3 [K04914]
ITPR1 (105528641): inositol 1,4,5-trisphosphate receptor type 1 [K04958]
ITPR2 (105555461): inositol 1,4,5-trisphosphate receptor type 2 [K04959]
ITPR3 (105544182): inositol 1,4,5-trisphosphate receptor type 3 isoform X1 [K04960]
POMC (105534022): pro-opiomelanocortin [K05228]
PLCB2 (105546224): 1-phosphatidylinositol 4,5-bisphosphate phosphodiesterase beta-2 [K05858; EC 3.1.4.11]
PLCB3 (105549095): 1-phosphatidylinositol 4,5-bisphosphate phosphodiesterase beta-3 isoform X1 [K05858; EC 3.1.4.11]
PLCB1 (105552818): 1-phosphatidylinositol 4,5-bisphosphate phosphodiesterase beta-1 [K05858; EC 3.1.4.11]
PLCB4 (105553023): 1-phosphatidylinositol 4,5-bisphosphate phosphodiesterase beta-4 [K05858; EC 3.1.4.11]
CREB1 (105549382): cyclic AMP-responsive element-binding protein 1 isoform X1 [K05870]
105541972: uncharacterized protein LOC105541972 [K08041; EC 4.6.1.1]
ADCY2 (105535662): adenylate cyclase type 2 [K08042; EC 4.6.1.1]
ADCY3 (105534027): adenylate cyclase type 3 [K08043; EC 4.6.1.1]
ADCY4 (105532738): adenylate cyclase type 4 [K08044; EC 4.6.1.1]
ADCY5 (105533183): adenylate cyclase type 5 [K08045; EC 4.6.1.1]
ADCY6 (105544918): adenylate cyclase type 6 isoform X1 [K08046; EC 4.6.1.1]
ADCY7 (105545643): adenylate cyclase type 7 [K08047; EC 4.6.1.1]
ADCY8 (105530895): adenylate cyclase type 8 isoform X1 [K08048; EC 4.6.1.1]
ADCY9 (105541508): adenylate cyclase type 9 [K08049; EC 4.6.1.1]
NR5A1 (105545658): steroidogenic factor 1 [K08560]
NR0B1 (105532508): nuclear receptor subfamily 0 group B member 1 [K08562]
CREB5 (105533710): cyclic AMP-responsive element-binding protein 5 isoform X1 [K09047]
CREB3L3 (105530028): LOW QUALITY PROTEIN: cyclic AMP-responsive element-binding protein 3-like protein 3 [K09048]
CREB3 (105539715): cyclic AMP-responsive element-binding protein 3 [K09048]
CREB3L2 (105550535): cyclic AMP-responsive element-binding protein 3-like protein 2 [K09048]
CREB3L4 (105554054): cyclic AMP-responsive element-binding protein 3-like protein 4 [K09048]
CREB3L1 (105554841): cyclic AMP-responsive element-binding protein 3-like protein 1 [K09048]
ATF6B (105531497): cyclic AMP-dependent transcription factor ATF-6 beta isoform X1 [K09049]
PBX1 (105552452): pre-B-cell leukemia transcription factor 1 [K09355]
AGT (105528652): angiotensinogen isoform X1 [K09821]
LDLR (105549976): low-density lipoprotein receptor isoform X1 [K12473]
SCARB1 (105545832): scavenger receptor class B member 1 [K13885]
NCEH1 (105530890): neutral cholesterol ester hydrolase 1 isoform X1 [K14349; EC 3.1.1.-]
ORAI1 (105527956): calcium release-activated calcium channel protein 1 [K16056]
STAR (105548898): steroidogenic acute regulatory protein, mitochondrial [K16931]
PDE8B (105551102): high affinity cAMP-specific and IBMX-insensitive 3',5'-cyclic phosphodiesterase 8 [K18437; EC 3.1.4.53]
PDE8A (105551275): high affinity cAMP-specific and IBMX-insensitive 3',5'-cyclic phosphodiesterase 8 [K18437; EC 3.1.4.53]
MRAP (105545970): melanocortin-2 receptor accessory protein [K22398]
